One subsystem of AGORA2 Escherichia sp 4 1 40B, a genome-scale metabolic model of Escherichia sp 4 1 40B, version 2.01: 9 reactions and 11 genes.

- (S)-3-hydroxybutanoyl-CoA(4-) <-> (R)-3-hydroxybutanoyl-CoA(4-) in the cytosol. (S)-3-Hydroxybutanoyl-coa[c] 3-epimerase (EC 5.1.2.3), encoded by 457401.3.peg.1534 or 457401.3.peg.4628.
- Acetoacetyl-CoA + Acetate <-> Acetoacetate + Acetyl-CoA in the cytosol. Acetyl-CoA:acetoacetyl-CoA transferase, reversible (EC 2.8.3.8), encoded by (457401.3.peg.1658 and 457401.3.peg.1659) or 457401.3.peg.366 or 457401.3.peg.3859.
- (R)-3-hydroxybutyrate + NAD+ <-> Acetoacetate + H+ + NADH in the cytosol. (R)-3-Hydroxybutanoate:NAD+ oxidoreductase (EC 1.1.1.30), encoded by 457401.3.peg.2807.
- Acetate + Butanoyl-CoA <-> Acetyl-CoA + Butyrate in the cytosol. Acetyl-CoA:butyrate-CoA transferase, reversible (EC 2.8.3.8), encoded by (457401.3.peg.1658 and 457401.3.peg.1659) or 457401.3.peg.366 or 457401.3.peg.3859.
- crotonoyl-CoA(4-) + H+ + NADH <-> Butanoyl-CoA + NAD+ in the cytosol. acyl-CoA dehydrogenase (butanoyl-CoA) (EC 1.3.8.1), encoded by 457401.3.peg.2429.
- H+ + trans-Hex-2-enoyl-CoA + NADH <-> Hexanoyl-CoA (n-C6:0CoA) + NAD+ in the cytosol. acyl-CoA dehydrogenase (hexanoyl-CoA) (EC 1.3.8.1), encoded by 457401.3.peg.2429.
- D-Malate + NAD+ -> CO2 + NADH + Pyruvate in the cytosol. malate decarboxylating oxidoreductase (decarboxylating) (EC 1.1.1.83), encoded by 457401.3.peg.255.
- H2O + NAD+ + Succinic semialdehyde <-> 2 H+ + NADH + Succinate in the cytosol. succinate-semialdehyde dehydrogenase (NAD), reversible (EC 1.2.1.16, 1.2.1.24), encoded by 457401.3.peg.517.
- H2O + NADP+ + Succinic semialdehyde <-> 2 H+ + NADPH + Succinate in the cytosol. succinate-semialdehyde dehydrogenase (NADP), reversible (EC 1.2.1.16), encoded by 457401.3.peg.2882 or 457401.3.peg.517.

Genes: 457401.3.peg.1534, 457401.3.peg.4628, 457401.3.peg.1658, 457401.3.peg.1659, 457401.3.peg.366, 457401.3.peg.3859, 457401.3.peg.2429, 457401.3.peg.2807, 457401.3.peg.255, 457401.3.peg.517, 457401.3.peg.2882

Subsystem: Butanoate metabolism